# Pentose phosphate pathway - Tessaracoccus aquimaris
KEGG pathway tes00030
Organism: Tessaracoccus aquimaris (Prokaryotes > Bacteria > Actinomycetota > Tessaracoccus)
Derived from the reference map by orthology, which does not show that the pathway is active here.
Class: Metabolism > Carbohydrate metabolism

Pentose phosphate pathway, non-oxidative phase, fructose-6P => ribose-5P (module M00007, complete in this genome)
Step 1: D-Fructose 6-phosphate + D-Glyceraldehyde 3-phosphate <=> D-Erythrose 4-phosphate + D-Xylulose 5-phosphate (R01067, EC 2.2.1.1). Catalysed by transketolase: BW730_10375, BW730_12125, BW730_12130.
Step 2: D-Erythrose 4-phosphate + D-Fructose 6-phosphate <=> Sedoheptulose 7-phosphate + D-Glyceraldehyde 3-phosphate. Sedoheptulose 7-phosphate + D-Glyceraldehyde 3-phosphate <=> D-Erythrose 4-phosphate + D-Fructose 6-phosphate (R08575, EC 2.2.1.2). Catalysed by transaldolase: BW730_04665.
Step 3: Sedoheptulose 7-phosphate + D-Glyceraldehyde 3-phosphate <=> D-Ribose 5-phosphate + D-Xylulose 5-phosphate (R01641, EC 2.2.1.1). Catalysed by transketolase: BW730_10375, BW730_12125, BW730_12130.
Step 4: D-Xylulose 5-phosphate <=> D-Ribulose 5-phosphate. D-Ribulose 5-phosphate <=> D-Xylulose 5-phosphate (R01529, EC 5.1.3.1). Catalysed by ribulose-phosphate 3-epimerase: BW730_05930.
Step 5: D-Ribulose 5-phosphate <=> D-Ribose 5-phosphate. D-Ribose 5-phosphate <=> D-Ribulose 5-phosphate (R01056, EC 5.3.1.6). Catalysed by ribose 5-phosphate isomerase B: BW730_02230, BW730_06340.

Pentose phosphate pathway (Pentose phosphate cycle) (module M00004, partly present)
Step 1: beta-D-Glucose 6-phosphate => D-Glucono-1,5-lactone 6-phosphate. Reaction R02736 or R10907. No gene is listed for this step.
Step 2: D-Glucono-1,5-lactone 6-phosphate => 6-Phospho-D-gluconate. D-Glucono-1,5-lactone 6-phosphate + H2O <=> 6-Phospho-D-gluconate (R02035, EC 3.1.1.31). Catalysed by 6-phosphogluconolactonase: BW730_07505; 6-phosphogluconolactonase: BW730_13755.
Step 3: 6-Phospho-D-gluconate => D-Ribulose 5-phosphate. 6-Phospho-D-gluconate + NADP+ <=> D-Ribulose 5-phosphate + CO2 + NADPH + H+ (R01528, EC 1.1.1.44). Catalysed by 6-phosphogluconate dehydrogenase: BW730_02165, BW730_14585. Alternatively: 6-Phospho-D-gluconate + NAD+ <=> D-Ribulose 5-phosphate + CO2 + NADH + H+ (R10221, EC 1.1.1.343). Catalysed by 6-phosphogluconate dehydrogenase: BW730_02165, BW730_14585.
Step 4: D-Ribulose 5-phosphate <=> D-Xylulose 5-phosphate. Reaction R01529 (BW730_05930), as in step 4 of module M00007.
Step 5: From the product of step 3: D-Ribulose 5-phosphate <=> D-Ribose 5-phosphate. Reaction R01056 (BW730_02230, BW730_06340), as in step 5 of module M00007.
Step 6: D-Ribose 5-phosphate + D-Xylulose 5-phosphate <=> Sedoheptulose 7-phosphate + D-Glyceraldehyde 3-phosphate. Reaction R01641 (BW730_10375, BW730_12125, BW730_12130), as in step 3 of module M00007.
Step 7: Sedoheptulose 7-phosphate + D-Glyceraldehyde 3-phosphate <=> D-Erythrose 4-phosphate + D-Fructose 6-phosphate. Reaction R08575 (BW730_04665), as in step 2 of module M00007.
Step 8: D-Erythrose 4-phosphate + D-Xylulose 5-phosphate <=> D-Fructose 6-phosphate + D-Glyceraldehyde 3-phosphate. Reaction R01067 (BW730_10375, BW730_12125, BW730_12130), as in step 1 of module M00007.
Step 9: D-Fructose 6-phosphate <=> alpha-D-Glucose 6-phosphate. alpha-D-Glucose 6-phosphate <=> D-Fructose 6-phosphate (R13199, EC 5.3.1.9). Catalysed by glucose-6-phosphate isomerase: BW730_17100.
Step 10: alpha-D-Glucose 6-phosphate <=> beta-D-Glucose 6-phosphate (R02739, EC 5.3.1.9). Catalysed by glucose-6-phosphate isomerase: BW730_17100.

Formaldehyde assimilation, ribulose monophosphate pathway (module M00345, partly present)
Step 1: D-Ribulose 5-phosphate + Formaldehyde <=> D-arabino-Hex-3-ulose 6-phosphate. Reaction R05338. No gene is listed for this step.
Step 2: D-arabino-Hex-3-ulose 6-phosphate <=> D-Fructose 6-phosphate. Reaction R05339. No gene is listed for this step.
Step 3: D-Fructose 6-phosphate => D-Fructose 1,6-bisphosphate. ATP + D-Fructose 6-phosphate <=> ADP + D-Fructose 1,6-bisphosphate (R00756, EC 2.7.1.11). Catalysed by ATP-dependent phosphofructokinase / diphosphate-dependent phosphofructokinase: BW730_17190.
Step 4: D-Fructose 1,6-bisphosphate <=> D-Glyceraldehyde 3-phosphate. D-Fructose 1,6-bisphosphate <=> Glycerone phosphate + D-Glyceraldehyde 3-phosphate (R01068, EC 4.1.2.13). Catalysed by fructose-bisphosphate aldolase, class II: BW730_16930.

Further reactions
  2-Dehydro-3-deoxy-6-phospho-D-gluconate <=> D-Glyceraldehyde 3-phosphate + Pyruvate (R05605, EC 4.1.2.14). Catalysed by 2-dehydro-3-deoxyphosphogluconate aldolase / (4S)-4-hydroxy-2-oxoglutarate aldolase: BW730_03695, BW730_16330.
  D-Ribose 5-phosphate <=> 5-Phospho-alpha-D-ribose 1-diphosphate. ATP + D-Ribose 5-phosphate <=> AMP + 5-Phospho-alpha-D-ribose 1-diphosphate (R01049, EC 2.7.6.1). Catalysed by ribose-phosphate pyrophosphokinase: BW730_11290.
  2-Dehydro-3-deoxy-D-gluconate => 2-Dehydro-3-deoxy-6-phospho-D-gluconate. ATP + 2-Dehydro-3-deoxy-D-gluconate <=> ADP + 2-Dehydro-3-deoxy-6-phospho-D-gluconate (R01541, EC 2.7.1.45). Catalysed by 2-dehydro-3-deoxygluconokinase: BW730_03690, BW730_16335.
  D-Fructose 6-phosphate <=> D-Fructose 1,6-bisphosphate. Diphosphate + D-Fructose 6-phosphate <=> Orthophosphate + D-Fructose 1,6-bisphosphate (R00764, EC 2.7.1.90). Catalysed by diphosphate-dependent phosphofructokinase: BW730_05350; ATP-dependent phosphofructokinase / diphosphate-dependent phosphofructokinase: BW730_17190.
  alpha-D-Glucose 6-phosphate <=> beta-D-Fructose 6-phosphate (R02740, EC 5.3.1.9). Catalysed by glucose-6-phosphate isomerase: BW730_17100.
  D-Gluconic acid => 6-Phospho-D-gluconate. ATP + D-Gluconic acid <=> ADP + 6-Phospho-D-gluconate (R01737, EC 2.7.1.12). Catalysed by gluconokinase: BW730_17020.
  D-Ribose <=> D-Ribose 5-phosphate. ATP + D-Ribose <=> ADP + D-Ribose 5-phosphate (R01051, EC 2.7.1.15). Catalysed by ribokinase: BW730_01590.
  alpha-D-Ribose 1-phosphate <=> D-Ribose 5-phosphate (R01057, EC 5.4.2.2). Catalysed by phosphoglucomutase: BW730_06530.
  2-Deoxy-D-ribose 5-phosphate <=> D-Glyceraldehyde 3-phosphate. 2-Deoxy-D-ribose 5-phosphate <=> D-Glyceraldehyde 3-phosphate + Acetaldehyde (R01066, EC 4.1.2.4). Catalysed by deoxyribose-phosphate aldolase: BW730_16595.
  Deoxyribose <=> 2-Deoxy-D-ribose 5-phosphate. 2-Deoxy-D-ribose 5-phosphate + ADP <=> Deoxyribose + ATP (R02750, EC 2.7.1.15, 2.7.1.229). Catalysed by ribokinase: BW730_01590; deoxyribokinase: BW730_06830.

Modules complete in this genome
  PRPP biosynthesis, ribose-5P => PRPP (M00005)
  Pentose phosphate pathway, non-oxidative phase, fructose-6P => ribose-5P (M00007)
